AGORA2 Micrococcus luteus ERR2221282: Vitamin B6 metabolism
Organism: Micrococcus luteus ERR2221282
4 reactions and 5 genes.
Reactions are grouped by the subsystem they have in other AGORA2 strains.

reaction | equation | compartment | EC | gene rule | PMID
E4PD: Erythrose 4-phosphate dehydrogenase | D-Erythrose 4-phosphate + H2O + NAD+ <-> 4-Phospho-D-erythronate + 2 H+ + NADH | cytoplasm | 1.2.1.72 | ERR2221282.contigs.RAST.CDS.1741 | -
PLPS: Pyridoxine biosynthesis glutamine amidotransferase | Glyceraldehyde 3-phosphate + L-glutamine + D-ribulose 5-phosphate(2-) -> L-glutamate + 3 H2O + H+ + phosphate + Pyridoxal 5-phosphate | cytoplasm | 2.4.2.- | ERR2221282.contigs.RAST.CDS.560 or ERR2221282.contigs.RAST.CDS.561 | -
OHPBAT: O-Phospho-4-hydroxy-L-threonine:2-oxoglutarate aminotransferase | L-glutamate + 2-Oxo-3-hydroxy-4-phosphobutanoate <-> 2-Oxoglutarate + O-Phospho-4-hydroxy-L-threonine | cytoplasm | 2.6.1.52 | ERR2221282.contigs.RAST.CDS.1487 | -
4HTHRS: 4-Hydroxy-L-threonine synthase | H2O + O-Phospho-4-hydroxy-L-threonine -> 4-Hydroxy-L-threonine + phosphate | cytoplasm | 4.2.3.1 | ERR2221282.contigs.RAST.CDS.1104 | -

Genes: ERR2221282.contigs.RAST.CDS.1104, ERR2221282.contigs.RAST.CDS.1741, ERR2221282.contigs.RAST.CDS.1487, ERR2221282.contigs.RAST.CDS.560, ERR2221282.contigs.RAST.CDS.561